1,6-anhydro-N-acetylmuramate degradation in Scandinavium goeteborgense

Class: Amino-sugar metabolism. Proteins placed by automatic annotation (unreviewed entries).

Member: anhydro-N-acetylmuramic acid kinase (EC 2.7.1.170). Genes: anmK (EC847_103394, A0A4R6EMG6)
  1,6-anhydro-N-acetyl-beta-muramate + ATP + H2O = N-acetyl-D-muramate 6-phosphate + ADP + H(+) [RHEA:24952]
Member: N-acetylmuramic acid 6-phosphate etherase (EC 4.2.1.126). Genes: murQ (EC847_1182, A0A4R6E1C0), murQ (EC847_11663, A0A4R6E423)
  N-acetyl-D-muramate 6-phosphate + H2O = N-acetyl-D-glucosamine 6-phosphate + (R)-lactate [RHEA:26410]
